Selenocysteinyl-tRNA(Sec) biosynthesis in Halobacillus alkaliphilus

Class: Aminoacyl-tRNA biosynthesis. Proteins placed by automatic annotation (unreviewed entries).

Sub-pathway: L-seryl-tRNA(Sec) from L-serine and tRNA(Sec)
Step 1 of 1: serine--tRNA ligase (EC 6.1.1.11). Genes: serS (SAMN05216353_104165, A0A1I2KFR4)
  tRNA(Ser) + L-serine + ATP = L-seryl-tRNA(Ser) + AMP + diphosphate + H(+) [RHEA:12292]
  tRNA(Sec) + L-serine + ATP = L-seryl-tRNA(Sec) + AMP + diphosphate + H(+) [RHEA:42580]
